Organism: Escherichia coli O139:H28 str. E24377A. Proteins placed by automatic annotation (unreviewed entries).

Member: aldose 1-epimerase (EC 5.1.3.3). Genes: galM (EcE24377A_0783, A7ZJD1)
  alpha-D-glucose = beta-D-glucose [RHEA:10264]

Pathway: hexose metabolism (carbohydrate metabolism) in Escherichia coli O139:H28 str. E24377A.
